FMN biosynthesis in Flexivirga aerilata

Class: Cofactor biosynthesis. Proteins placed by automatic annotation (unreviewed entries).

Sub-pathway: FMN from riboflavin (ATP route)
Step 1 of 1: riboflavin kinase (EC 2.7.1.26); FAD synthase (EC 2.7.7.2). Genes: HJ588_14065 (A0A849AUL8)
  riboflavin + ATP = FMN + ADP + H(+) [RHEA:14357]
  FMN + ATP + H(+) = FAD + diphosphate [RHEA:17237]
